Organism: Utricularia gibba
Source: MapMan bin assignment (PLAZA 5.0)

Genes assigned to this bin (1):
- unitig_747.g22021

MapMan bin: Cellular respiration > glycolysis > cytosolic glycolysis > enolase
Identifier: 2.1.1.7
Parent bin: Cellular respiration > glycolysis > cytosolic glycolysis
